Pathway: Lysosome - Triplophysa rosa
KEGG pathway tros04142
Organism: Triplophysa rosa (Eukaryotes > Animals > Fishes > Cypriniformes)
Genes are placed on KEGG's reference pathway by orthology. The organism may not use every step.
Class: Cellular Processes > Transport and catabolism

Lysosomes are membrane-delimited organelles in animal cells serving as the cell's main digestive compartment to which all sorts of macromolecules are delivered for degradation. They contain more than 40 hydrolases in an acidic environment (pH of about 5). After synthesis in the ER, lysosomal enzymes are decorated with mannose-6-phosphate residues, which are recognized by mannose-6-phosphate receptors in the trans-Golgi network. They are packaged into clathrin-coated vesicles and are transported to late endosomes. Substances for digestion are acquired by the lysosomes via a series of processes including endocytosis, phagocytosis, and autophagy.

[Genes]
tcirg1b (130564071): T cell immune regulator 1, ATPase H+ transporting V0 subunit a3b isoform X1 [K02154]
atp6v0a2a (130546464): V-type proton ATPase 116 kDa subunit a 2 isoform X1 [K02154]
si:ch73-173p19.2 (130546671): LOW QUALITY PROTEIN: V-type proton ATPase 116 kDa subunit a 1 [K02154]
atp6v0a1b (130546752): V-type proton ATPase 116 kDa subunit a isoform X1 [K02154]
atp6v0a2b (130546941): V-type proton ATPase 116 kDa subunit a [K02154]
atp6v0a1a (130561484): V-type proton ATPase 116 kDa subunit a isoform X1 [K02154]
atp6v0d1 (130553770): V-type proton ATPase subunit d 1 [K02146]
atp6v1h (130554423): V-type proton ATPase subunit H isoform X1 [K02144]
atp6ap1b (130545001): V-type proton ATPase subunit S1b [K03662]
atp6ap1a (130549918): ATPase H+ transporting accessory protein 1a [K03662]
atp6v0cb (130546729): ATPase H+ transporting V0 subunit cb [K02155]
atp6v0ca (130561534): ATPase H+ transporting V0 subunit ca [K02155]
atp6v0b (130554936): V-type proton ATPase 21 kDa proteolipid subunit [K03661]
dmxl1 (130567571): dmX-like protein 1 [K24155]
dmxl2 (130549836): dmX-like protein 2 isoform X1 [K24155]
130570156: WD repeat-containing protein 7 isoform X1 [K24738]
ncoa7b (130565546): nuclear receptor coactivator 7 isoform X1 [K25442]
si:ch211-15d5.11 (130560496): oxidation resistance protein 1 isoform X1 [K25442]
ctsa (130556422): lysosomal protective protein [K13289; EC 3.4.16.5]
si:ch211-122f10.4 (130556806): LOW QUALITY PROTEIN: cathepsin A-like [K13289; EC 3.4.16.5]
ctsbb (130565554): cathepsin Bb [K01363; EC 3.4.22.1]
ctsba (130560616): cathepsin B [K01363; EC 3.4.22.1]
ctsc (130549342): dipeptidyl peptidase 1 [K01275; EC 3.4.14.1]
napsa (130561701): napsin-A [K01379; EC 3.4.23.5]
ctsd (130562806): cathepsin D [K01379; EC 3.4.23.5]
nots (130547555): nothepsin [K01382; EC 3.4.23.34]
ctsf (130563615): cathepsin F [K01373; EC 3.4.22.41]
ctsh (130562877): pro-cathepsin H [K01366; EC 3.4.22.16]
ctsk (130558316): cathepsin K isoform X1 [K01371; EC 3.4.22.38]
ctsll (130566173): cathepsin L, like [K01365; EC 3.4.22.15]
ctsl.1 (130560664): cathepsin L.1 [K01365; EC 3.4.22.15]
cts12 (130548424): procathepsin L [K01365; EC 3.4.22.15]
ctsla (130551380): cathepsin La [K01365; EC 3.4.22.15]
ctso (130564054): cathepsin O [K01374; EC 3.4.22.42]
130558096: cathepsin S-like [K01368; EC 3.4.22.27]
ctss1 (130566896): cathepsin S, ortholog 1 isoform X1 [K01368; EC 3.4.22.27]
130554645: cathepsin Z [K08568; EC 3.4.18.1]
ctsz (130557241): cathepsin Z [K08568; EC 3.4.18.1]
130569448: legumain-like isoform X1 [K01369; EC 3.4.22.34]
130569449: legumain-like [K01369; EC 3.4.22.34]
lgmn (130559654): legumain [K01369; EC 3.4.22.34]
tpp1 (130560242): tripeptidyl-peptidase 1 [K01279; EC 3.4.14.9]
gla (130563445): LOW QUALITY PROTEIN: alpha-galactosidase A [K01189; EC 3.2.1.22]
glb1 (130552742): beta-galactosidase [K12309; EC 3.2.1.23]
gaa2 (130553631): lysosomal alpha-glucosidase [K12316; EC 3.2.1.20]
gaa (130561401): lysosomal alpha-glucosidase isoform X1 [K12316; EC 3.2.1.20]
130558170: lysosomal acid glucosylceramidase-like isoform X1 [K01201; EC 3.2.1.45]
idua (130570260): alpha-L-iduronidase isoform X1 [K01217; EC 3.2.1.76]
naga (130547930): alpha-N-acetylgalactosaminidase [K01204; EC 3.2.1.49]
naglu (130547260): alpha-N-acetylglucosaminidase [K01205; EC 3.2.1.50]
galca (130565463): galactocerebrosidase [K01202; EC 3.2.1.46]
galcb (130560691): galactocerebrosidase isoform X1 [K01202; EC 3.2.1.46]
gusb (130549605): beta-glucuronidase [K01195; EC 3.2.1.31]
fuca2 (130560796): plasma alpha-L-fucosidase [K01206; EC 3.2.1.51]
130567437: tissue alpha-L-fucosidase-like [K01206; EC 3.2.1.51]
fuca1.2 (130567539): alpha-L-fucosidase 1, tandem duplicate 2 [K01206; EC 3.2.1.51]
hexa (130552215): beta-hexosaminidase subunit alpha [K12373; EC 3.2.1.52]
hexb (130567086): beta-hexosaminidase subunit beta isoform X1 [K12373; EC 3.2.1.52]
manba (130559019): beta-mannosidase isoform X1 [K01192; EC 3.2.1.25]
man2b1 (130571429): lysosomal alpha-mannosidase [K12311; EC 3.2.1.24]
130567026: sialidase-1-like [K01186; EC 3.2.1.18]
130567049: sialidase-1-like [K01186; EC 3.2.1.18]
130567141: sialidase-1-like isoform X1 [K01186; EC 3.2.1.18]
hyal6 (130552244): hyaluronoglucosaminidase 6 [K01197; EC 3.2.1.35]
hyal4 (130552245): hyaluronidase-4 [K01197; EC 3.2.1.35]
130552294: hyaluronidase-5-like [K01197; EC 3.2.1.35]
130552295: hyaluronidase-5-like [K01197; EC 3.2.1.35]
si:dkey-72l14.3 (130567850): LOW QUALITY PROTEIN: glyco_hydro_56 domain-containing protein [K01197; EC 3.2.1.35]
hyal3 (130567856): hyaluronidase-3 [K01197; EC 3.2.1.35]
hyal2b (130549186): hyaluronidase-2 isoform X1 [K01197; EC 3.2.1.35]
hyal1 (130556863): hyaluronidase-1 [K01197; EC 3.2.1.35]
hyal2a (130557352): hyaluronidase-2 [K01197; EC 3.2.1.35]
arsa (130562757): arylsulfatase A [K01134; EC 3.1.6.8]
arsb (130550724): arylsulfatase B [K01135; EC 3.1.6.12]
130550726: arylsulfatase B-like [K01135; EC 3.1.6.12]
arsg (130569005): arylsulfatase G [K12381; EC 3.1.6.-]
galns (130558994): N-acetylgalactosamine-6-sulfatase [K01132; EC 3.1.6.4]
gnsb (130546344): glucosamine (N-acetyl)-6-sulfatase (Sanfilippo disease IIID), b [K01137; EC 3.1.6.14]
gnsa (130547864): N-acetylglucosamine-6-sulfatase [K01137; EC 3.1.6.14]
ids (130563612): iduronate 2-sulfatase [K01136; EC 3.1.6.13]
sgsh (130548795): N-sulphoglucosamine sulphohydrolase [K01565; EC 3.10.1.1]
lipf (130569142): gastric triacylglycerol lipase [K01052; EC 3.1.1.13]
pla2g15 (130551487): group XV phospholipase A2 [K06129; EC 3.1.1.5]
dnase2b (130571505): deoxyribonuclease-2-beta [K01158; EC 3.1.22.1]
dnase2 (130557515): deoxyribonuclease-2-alpha [K01158; EC 3.1.22.1]
acp2 (130556125): lysosomal acid phosphatase [K14410; EC 3.1.3.2]
acp5b (130547087): tartrate-resistant acid phosphatase type 5b [K14379; EC 3.1.3.2]
acp5a (130556915): tartrate-resistant acid phosphatase type 5a isoform X1 [K14379; EC 3.1.3.2]
smpd1 (130546532): sphingomyelin phosphodiesterase [K12350; EC 3.1.4.12]
asah1a (130563704): N-acylsphingosine amidohydrolase (acid ceramidase) 1a [K12348; EC 3.5.1.23]
asah1b (130552693): acid ceramidase [K12348; EC 3.5.1.23]
aga (130564226): N(4)-(beta-N-acetylglucosaminyl)-L-asparaginase [K01444; EC 3.5.1.26]
zgc:153169 (130558905): LOW QUALITY PROTEIN: N(4)-(beta-N-acetylglucosaminyl)-L-asparaginase [K01444; EC 3.5.1.26]
psap (130559192): prosaposin isoform X1 [K12382]
130563923: ganglioside GM2 activator-like [K12383]
130564554: lysosomal thioesterase PPT2-like [K01074; EC 3.1.2.22]
ppt1 (130566676): palmitoyl-protein thioesterase 1 [K01074; EC 3.1.2.22]
ppt2b (130566963): lysosomal thioesterase PPT2 [K01074; EC 3.1.2.22]
lamp1a (130553531): lysosome-associated membrane glycoprotein 1a [K06528]
lamp1b (130556081): lysosome-associated membrane glycoprotein 1b [K06528]
lamp3 (130549096): lysosome-associated membrane glycoprotein 3 [K06562]
cd68 (130549648): macrosialin [K06501]
cd63 (130572068): CD63 antigen [K06497]
scarb2c (130569950): lysosome membrane protein 2c [K12384]
scarb2b (130569951): lysosome membrane protein 2 [K12384]
scarb2a (130545803): lysosome membrane protein 2a [K12384]
npc1 (130554736): NPC intracellular cholesterol transporter 1 [K12385]
npc2.1 (130560024): NPC intracellular cholesterol transporter 2 [K13443]
ctns (130571195): cystinosin [K12386]
slc17a5 (130559173): sialin [K12301]
si:ch1073-513e17.1 (130566923): sialin [K12301]
slc11a2 (130549839): natural resistance-associated macrophage protein 2 [K21398]
laptm4a (130566348): lysosomal-associated transmembrane protein 4A [K12387]
laptm4b (130566932): lysosomal-associated transmembrane protein 4B [K12387]
abca2 (130545757): ATP-binding cassette sub-family A member 2 [K05642]
abcb9 (130550005): ATP-binding cassette sub-family B member 9 [K05656]
cd164 (130565979): sialomucin core protein 24 [K06546]
entpd4 (130568432): ectonucleoside triphosphate diphosphohydrolase 4 isoform X1 [K12305; EC 3.6.1.6]
sort1a (130571308): sortilin isoform X1 [K12388]
si:dkey-159a18.1 (130548168): sortilin [K12388]
sort1b (130568027): sortilin 1b [K12388]
mfsd8l2 (130554926): major facilitator superfamily domain-containing protein 8 [K12307]
mfsd8l1 (130548586): major facilitator superfamily domain-containing protein 8 isoform X1 [K12307]
mfsd8 (130569048): major facilitator superfamily domain-containing protein 8 [K12307]
si:dkey-192p21.6 (130559029): heparan-alpha-glucosaminide N-acetyltransferase isoform X1 [K10532; EC 2.3.1.78]
hgsnat (130553671): heparan-alpha-glucosaminide N-acetyltransferase isoform X1 [K10532; EC 2.3.1.78]
sumf1 (130557201): formylglycine-generating enzyme [K13444; EC 1.8.3.7]
gnptab (130547516): N-acetylglucosamine-1-phosphotransferase subunits alpha/beta [K08239; EC 2.7.8.17]
gnptg (130547191): N-acetylglucosamine-1-phosphotransferase subunit gamma isoform X1 [K10087]
nagpa (130558514): N-acetylglucosamine-1-phosphodiester alpha-N-acetylglucosaminidase [K01125; EC 3.1.4.45]
igf2r (130565697): cation-independent mannose-6-phosphate receptor [K06564]
m6pr (130557558): cation-dependent mannose-6-phosphate receptor [K10089]
clta (130552786): clathrin light chain A isoform X1 [K04644]
cltb (130564069): clathrin light chain B isoform X1 [K04645]
cltcb (130564616): clathrin, heavy chain b (Hc) isoform X1 [K04646]
cltca (130545815): clathrin, heavy chain a (Hc) [K04646]
130551189: clathrin heavy chain 1-like [K04646]
ap1g2 (130554160): LOW QUALITY PROTEIN: AP-1 complex subunit gamma-like 2 [K12391]
ap1g1 (130555831): AP-1 complex subunit gamma-1 [K12391]
ap1b1 (130565605): AP-1 complex subunit beta-1 [K12392]
ap1m1 (130554811): AP-1 complex subunit mu-1 [K12393]
ap1m2 (130556823): AP-1 complex subunit mu-2 [K12393]
ap1m3 (130557011): adaptor related protein complex 1 subunit mu 3 [K12393]
zgc:162858 (130545567): AP-1 complex subunit sigma-2 isoform X1 [K12394]
ap1s2 (130570943): AP-1 complex subunit sigma-2 [K12394]
ap1s1 (130556244): AP-1 complex subunit sigma-1A isoform X1 [K12394]
ap1s3b (130553971): AP-1 complex subunit sigma-3b isoform X1 [K12395]
ap1s3a (130549874): AP-1 complex subunit sigma-3a [K12395]
ap3d1 (130548681): AP-3 complex subunit delta-1 isoform X1 [K12396]
130551524: AP-3 complex subunit beta-2 isoform X1 [K12397]
ap3b1a (130570120): AP-3 complex subunit beta-1 [K12397]
ap3m2 (130569365): AP-3 complex subunit mu-2 [K12398]
ap3m1 (130559178): AP-3 complex subunit mu-1 isoform X1 [K12398]
ap3s2 (130552242): AP-3 complex subunit sigma-2 [K12399]
ap3s1 (130567710): AP-3 complex subunit sigma-1 isoform X1 [K12399]
ap4e1 (130551776): AP-4 complex subunit epsilon-1 isoform X1 [K12400]
ap4b1 (130571761): AP-4 complex subunit beta-1 [K12401]
ap4m1 (130546055): AP-4 complex subunit mu-1 [K12402]
ap4s1 (130560769): AP-4 complex subunit sigma-1 isoform X1 [K12403]
gga3b (130561101): ADP-ribosylation factor-binding protein GGA3 [K12404]
gga1 (130557190): ADP-ribosylation factor-binding protein GGA1 [K12404]
mcoln1a (130553596): mucolipin-1a isoform X1 [K04992]
mcoln1b (130561108): mucolipin-1b [K04992]
si:dkeyp-75b4.8 (130552596): lipopolysaccharide-induced tumor necrosis factor-alpha factor homolog [K19363]
130561327: lipopolysaccharide-induced tumor necrosis factor-alpha factor homolog [K19363]
litaf (130561564): lipopolysaccharide-induced tumor necrosis factor-alpha factor homolog [K19363]
130561853: lipopolysaccharide-induced tumor necrosis factor-alpha factor homolog [K19363]
si:ch211-202h22.9 (130549501): cell death-inducing p53-target protein 1 homolog [K19363]
130568748: lipopolysaccharide-induced tumor necrosis factor-alpha factor homolog [K19363]

[Compounds on the reference map, across all species]
ATP; ADP; D-Mannose; D-Mannose 6-phosphate

[Related pathways]
Other glycan degradation; Glycosaminoglycan degradation; SNARE interactions in vesicular transport; Autophagy - animal; Endocytosis
